Riboflavin metabolism - Nitrosomonas communis
KEGG pathway nco00740
Organism: Nitrosomonas communis (Prokaryotes > Bacteria > Betaproteobacteria > Nitrosomonas)
Genes are placed on KEGG's reference pathway by orthology. The organism may not use every step.
Class: Metabolism > Metabolism of cofactors and vitamins

## Riboflavin biosynthesis, plants and bacteria, GTP => riboflavin/FMN/FAD (module M00125, partly present)
1) GTP => 2,5-Diamino-6-(5-phospho-D-ribosylamino)pyrimidin-4(3H)-one. GTP + 4 H2O <=> Formate + 2,5-Diamino-6-(5-phospho-D-ribosylamino)pyrimidin-4(3H)-one + 2 Orthophosphate (R00425, EC 3.5.4.25). Catalysed by 3,4-dihydroxy 2-butanone 4-phosphate synthase / GTP cyclohydrolase II: AAW31_08330.
2) 2,5-Diamino-6-(5-phospho-D-ribosylamino)pyrimidin-4(3H)-one => 5-Amino-6-(5'-phosphoribosylamino)uracil. 2,5-Diamino-6-(5-phospho-D-ribosylamino)pyrimidin-4(3H)-one + H2O <=> 5-Amino-6-(5'-phosphoribosylamino)uracil + Ammonia (R03459, EC 3.5.4.26). Catalysed by diaminohydroxyphosphoribosylaminopyrimidine deaminase / 5-amino-6-(5-phosphoribosylamino)uracil reductase: AAW31_16165.
3) 5-Amino-6-(5'-phosphoribosylamino)uracil => 5-Amino-6-(5'-phospho-D-ribitylamino)uracil. 5-Amino-6-(5'-phospho-D-ribitylamino)uracil + NADP+ <=> 5-Amino-6-(5'-phosphoribosylamino)uracil + NADPH + H+ (R03458, EC 1.1.1.193). Catalysed by diaminohydroxyphosphoribosylaminopyrimidine deaminase / 5-amino-6-(5-phosphoribosylamino)uracil reductase: AAW31_16165.
4) 5-Amino-6-(5'-phospho-D-ribitylamino)uracil => 5-Amino-6-(1-D-ribitylamino)uracil. Reaction R07280. No gene is listed for this step.
5) New starting compound: D-Ribulose 5-phosphate => L-3,4-Dihydroxybutan-2-one 4-phosphate. D-Ribulose 5-phosphate <=> L-3,4-Dihydroxybutan-2-one 4-phosphate + Formate (R07281, EC 4.1.99.12). Catalysed by 3,4-dihydroxy 2-butanone 4-phosphate synthase / GTP cyclohydrolase II: AAW31_08330.
6) 5-Amino-6-(1-D-ribitylamino)uracil + L-3,4-Dihydroxybutan-2-one 4-phosphate => 6,7-Dimethyl-8-(D-ribityl)lumazine. 5-Amino-6-(1-D-ribitylamino)uracil + L-3,4-Dihydroxybutan-2-one 4-phosphate <=> 6,7-Dimethyl-8-(D-ribityl)lumazine + 2 H2O + Orthophosphate (R04457, EC 2.5.1.78). Catalysed by 6,7-dimethyl-8-ribityllumazine synthase: AAW31_08325.
7) 6,7-Dimethyl-8-(D-ribityl)lumazine => Riboflavin. 2 6,7-Dimethyl-8-(D-ribityl)lumazine <=> Riboflavin + 5-Amino-6-(1-D-ribitylamino)uracil (R00066, EC 2.5.1.9). Catalysed by riboflavin synthase: AAW31_08335.
8) Riboflavin => FMN. ATP + Riboflavin <=> ADP + FMN (R00549, EC 2.7.1.26). Catalysed by riboflavin kinase / FMN adenylyltransferase: AAW31_18235.
9) FMN => FAD. ATP + FMN <=> Diphosphate + FAD (R00161, EC 2.7.7.2). Catalysed by riboflavin kinase / FMN adenylyltransferase: AAW31_18235.

## Further reactions
* Reduced FMN => Dimethylbenzimidazole. Reduced FMN + Oxygen <=> Dimethylbenzimidazole + D-Erythrose 4-phosphate + H2O (R09083, EC 1.13.11.79). Catalysed by 5,6-dimethylbenzimidazole synthase: AAW31_04095.
* Dimethylallyl phosphate + Reduced FMN => Prenylated FMNH2. Dimethylallyl phosphate + Reduced FMN <=> Prenylated FMNH2 + Orthophosphate (R11225, EC 2.5.1.129). Catalysed by flavin prenyltransferase: AAW31_08730.
* Dimethylallyl diphosphate => Dimethylallyl phosphate. Dimethylallyl diphosphate + H2O <=> Dimethylallyl phosphate + Orthophosphate (R12896, EC 3.6.1.-). Catalysed by ADP-ribose diphosphatase: nudF (AAW31_02895).
